One subsystem of 753.27 (emmamglass/Bacterial_Pathogens_GENRE_Database), a genome-scale metabolic model of Pasteurella canis: 76 reactions and 76 genes.
The model file names no subsystems; reactions are grouped by the subsystem or pathway that their identifiers have in BiGG, VMH, KEGG or MetaCyc, so a group may be only a fragment of its pathway.
Identifiers like bih:BIP78_1623 are KEGG genes, often of other species, which seem to stand in for this genome's matching genes.

- dCMP + H2O → Deoxycytidine + Phosphate in the cytosol. 5'-Nucleotidase (Dcmp) (EC 3.1.3.-, 3.1.3.5), encoded by pdag:4362423_00968 or bih:BIP78_1623 or pdag:4362423_01418 or vig:BKP57_13970 or pmu:PM1545 or pdag:4362423_02114 or pmu:PM1612.
- H2O + H+ + Deoxycytidine ⇌ NH3 + Deoxyuridine in the cytosol. Deoxycytidine aminohydrolase (EC 3.5.4.14, 3.5.4.5), encoded by pdag:4362423_00940 or dau:Daud_2046.
- Phosphate + Deoxyuridine ⇌ Uracil + deoxyribose-1-phosphate in the cytosol. deoxyuridine:orthophosphate 2-deoxy-D-ribosyltransferase (EC 2.4.2.1, 2.4.2.23, 2.4.2.3), encoded by pdag:4362423_01596 or pdag:4362423_01719.
- Uracil + PRPP → PPi + H+ + UMP in the cytosol. UMP diphosphorylase (EC 2.4.2.9), encoded by pmu:PM1207 or pmu:PM0019.
- UMP + H2O → Uridine + Phosphate in the cytosol. Rxnqt-4150 (EC 3.1.3.5), encoded by bih:BIP78_1623 or pdag:4362423_01418 or vig:BKP57_13970 or pmu:PM1545 or pdag:4362423_02114 or pmu:PM1612.
- H2O + H+ + Cytidine ⇌ NH3 + Uridine in the cytosol. Cytidine Deaminase (EC 3.5.4.5), encoded by pdag:4362423_00940 or dau:Daud_2046.
- ITP + Uridine ⇌ H+ + IDP + UMP in the cytosol. ITP:uridine 5'-phosphotransferase (EC 2.7.1.48), encoded by pmu:PM0952.
- ITP + Cytidine ⇌ CMP + H+ + IDP in the cytosol. ITP:cytidine 5'-phosphotransferase (EC 2.7.1.48), encoded by pmu:PM0952.
- ATP + H+ + UMP ⇌ UDP + ADP in the cytosol. Ump Kinase (EC 2.7.4.14, 2.7.4.22, 2.7.4.4), encoded by pmu:PM1986 or pmu:PM0802.
- Uridine + dUTP ⇌ dUDP + H+ + UMP in the cytosol. dUTP:uridine 5'-phosphotransferase (EC 2.7.1.48), encoded by pmu:PM0952.
- dGTP + Uridine ⇌ H+ + UMP + dGDP in the cytosol. dGTP:uridine 5'-phosphotransferase (EC 2.7.1.48), encoded by pmu:PM0952.
- GTP + Uridine ⇌ GDP + H+ + UMP in the cytosol. GTP:uridine 5'-phosphotransferase (EC 2.7.1.48), encoded by pmu:PM0952.
- UTP + Uridine ⇌ UDP + H+ + UMP in the cytosol. UTP:uridine 5'-phosphotransferase (EC 2.7.1.48), encoded by pmu:PM0952.
- Uridine + dCTP ⇌ H+ + UMP + dCDP in the cytosol. dCTP:uridine 5'-phosphotransferase (EC 2.7.1.48), encoded by pmu:PM0952.
- Uridine + TTP ⇌ H+ + UMP + dTDP in the cytosol. dTTP:uridine 5'-phosphotransferase (EC 2.7.1.48), encoded by pmu:PM0952.
- ATP + Uridine ⇌ ADP + H+ + UMP in the cytosol. ATP:uridine 5'-phosphotransferase (EC 2.7.1.48), encoded by pmu:PM0952.
- dATP + Uridine ⇌ H+ + UMP + dADP in the cytosol. dATP:uridine 5'-phosphotransferase (EC 2.7.1.48), encoded by pmu:PM0952.
- dATP + Cytidine ⇌ dADP + CMP + H+ in the cytosol. dATP:cytidine 5'-phosphotransferase (EC 2.7.1.48), encoded by pmu:PM0952.
- TTP + Cytidine ⇌ dTDP + CMP + H+ in the cytosol. dTTP:cytidine 5'-phosphotransferase (EC 2.7.1.48), encoded by pmu:PM0952.
- ATP + dTDP ⇌ ADP + TTP in the cytosol. Dtdp Phosphotransferase (EC 2.7.4.6), encoded by pul:NT08PM_0198.
- ATP + H+ + dTMP ⇌ ADP + dTDP in the cytosol. Thymidylate Kinase (EC 2.7.4.12, 2.7.4.13, 2.7.4.9), encoded by sesp:BN6_03330 or pdag:4362423_01471.
- ATP + H+ + dCMP ⇌ dCDP + ADP in the cytosol. Cytidylate Kinase (EC 2.7.4.14, 2.7.4.25), encoded by pmu:PM0802.
- dCTP + Cytidine ⇌ CMP + H+ + dCDP in the cytosol. dCTP:cytidine 5'-phosphotransferase (EC 2.7.1.48), encoded by pmu:PM0952.
- CDP + trdrd ⇌ H2O + dCDP + trdox in the cytosol. 2'-Deoxycytidine diphosphate:oxidized-thioredoxin 2'-oxidoreductase (EC 1.17.4.1), encoded by pmu:PM0719 or mev:Metev_0772 or pul:NT08PM_0554.
- ATP + dCDP ⇌ ADP + dCTP in the cytosol. Dcdp Phosphotransferase (EC 2.7.4.6), encoded by pul:NT08PM_0198.
- H2O + H+ + dCTP ⇌ dUTP + NH3 in the cytosol. Dctp Deaminase (EC 3.5.4.13), encoded by pmu:PM0951.
- dUTP + Cytidine ⇌ CMP + H+ + dUDP in the cytosol. dUTP:cytidine 5'-phosphotransferase (EC 2.7.1.48), encoded by pmu:PM0952.
- UDP + trdrd ⇌ H2O + dUDP + trdox in the cytosol. 2'-Deoxyuridine 5'-diphosphate:oxidized-thioredoxin (EC 1.17.4.1), encoded by pmu:PM0719 or mev:Metev_0772 or pul:NT08PM_0554.
- ATP + dUDP ⇌ ADP + dUTP in the cytosol. Dudp Phosphotransferase (EC 2.7.4.6), encoded by pul:NT08PM_0198.
- H2O + dUTP → PPi + 2 H+ + dUMP in the cytosol. Dutp Pyrophosphatase (EC 3.6.1.19, 3.6.1.23), encoded by cst:CLOST_0588 or pmu:PM1154 or pdag:4362423_01458.
- dUMP + H2O → Deoxyuridine + Phosphate in the cytosol. 5'-Nucleotidase (Dump) (EC 3.1.3.5), encoded by pdag:4362423_00968 or bih:BIP78_1623 or pdag:4362423_01418 or vig:BKP57_13970 or pmu:PM1545 or pdag:4362423_02114 or pmu:PM1612.
- ATP + Deoxyuridine ⇌ ADP + H+ + dUMP in the cytosol. ATP:deoxyuridine 5'-phosphotransferase (EC 2.7.1.21), encoded by pmu:PM1236.
- ATP + H+ + dUMP ⇌ ADP + dUDP in the cytosol. ATP:dUMP phosphotransferase (EC 2.7.4.4, 2.7.4.9), encoded by sesp:BN6_03330 or pdag:4362423_01471.
- 5-10-Methylenetetrahydrofolate + dUMP → dTMP + Dihydrofolate in the cytosol. 5,10-Methylenetetrahydrofolate:dUMP C-methyltransferase (EC 2.1.1.45), encoded by pul:NT08PM_1261.
- dTMP + H2O → Thymidine + Phosphate in the cytosol. 5'-nucleotidase (dTMP) (EC 3.1.3.35, 3.1.3.5), encoded by pdag:4362423_00968 or bih:BIP78_1623 or pdag:4362423_01418 or vig:BKP57_13970 or pmu:PM1545 or pdag:4362423_02114 or pmu:PM1612.
- Thymidine + ATP ⇌ dTMP + ADP + H+ in the cytosol. ATP:thymidine 5'-phosphotransferase (EC 2.7.1.21), encoded by pmu:PM1236.
- NADPH + H+ + trdox ⇌ NADP + trdrd in the cytosol. Thioredoxin Reductase (Nadph) (EC 1.6.4.5, 1.8.1.9), encoded by mhad:B586_16720 or pmu:PM0573 or halr:EFA46_010485 or tfa:BW733_11380 or hlr:HALLA_16110.
- dGTP + Cytidine ⇌ CMP + H+ + dGDP in the cytosol. dGTP:cytidine 5'-phosphotransferase (EC 2.7.1.48), encoded by pmu:PM0952.
- Phosphate + Uridine ⇌ Uracil + Ribose 1-phosphate in the cytosol. Uridine:Phosphate Alpha-D-Ribosyltransferase (EC 2.4.2.2, 2.4.2.3), encoded by pdag:4362423_01719.
- Hydrouracil + NAD ⇌ NADH + H+ + Uracil in the cytosol. 5,6-Dihydrouracil:NAD+ oxidoreductase (EC 1.3.1.1), encoded by abri:DFR85_02865.
- PPi → dCTP in the cytosol. Deoxycytidine Triphosphate:Dna Deoxynucleotidyltransferase (Dna-Directed) (EC 2.7.7.7), encoded by spsy:AZE41_15350 or pdag:4362423_01472 or dru:Desru_0094 or pul:NT08PM_1230 or pmu:PM0822 or pdag:4362423_00179 or pul:NT08PM_0952 or pdag:4362423_01333 or sat:SYN_00163 or mesp:C1M53_11155 or pul:NT08PM_0274 or rrd:RradSPS_0202 or pdag:4362423_02091 or sti:Sthe_0940 or pdag:4362423_00002 or rrs:RoseRS_1899 or aef:GEV26_02415 or tbm:BK010_02835.
- PPi → TTP in the cytosol. Deoxythymidine Triphosphate:Dna Deoxynucleotidyltransferase (Dna-Directed) (EC 2.7.7.7), encoded by spsy:AZE41_15350 or pdag:4362423_01472 or dru:Desru_0094 or pul:NT08PM_1230 or pmu:PM0822 or pdag:4362423_00179 or pul:NT08PM_0952 or pdag:4362423_01333 or sat:SYN_00163 or mesp:C1M53_11155 or pul:NT08PM_0274 or rrd:RradSPS_0202 or pdag:4362423_02091 or sti:Sthe_0940 or pdag:4362423_00002 or rrs:RoseRS_1899 or aef:GEV26_02415 or tbm:BK010_02835.
- CMP + H2O → Cytidine + Phosphate in the cytosol. Cytidine-5'-Monophosphate Phosphohydrolase (EC 3.1.3.5, 3.1.3.91), encoded by bih:BIP78_1623 or pdag:4362423_01418 or vig:BKP57_13970 or pmu:PM1545 or pdag:4362423_02114 or pmu:PM1612.
- UTP + Cytidine ⇌ UDP + CMP + H+ in the cytosol. UTP:cytidine 5'-phosphotransferase (EC 2.7.1.48), encoded by pmu:PM0952.
- ATP + Cytidine ⇌ ADP + CMP + H+ in the cytosol. ATP:cytidine 5'-phosphotransferase (EC 2.7.1.-, 2.7.1.213, 2.7.1.48), encoded by pmu:PM0952.
- GTP + Cytidine ⇌ GDP + CMP + H+ in the cytosol. GTP:cytidine 5'-phosphotransferase (EC 2.7.1.-, 2.7.1.48), encoded by pmu:PM0952.
- H2O + 2 ATP + L-Glutamine + H2CO3 → Carbamoylphosphate + 2 ADP + Phosphate + L-Glutamate + 2 H+ in the cytosol. CARBPSYN-RXN (EC 6.3.5.5), encoded by pdag:4362423_01829 or afl:Aflv_2147 or haxi:HAALTHF_04080n or pdag:4362423_01826.
- 2',3'-Cyclic UMP + H2O ⇌ 3'-UMP + H+ in the cytosol. 2',3'-Cyclic UMP 3'-nucleotidohydrolase (EC 3.1.4.16), encoded by pdag:4362423_01372 or vig:BKP57_13970.
- H2O + 3'-UMP → Phosphate + Uridine in the cytosol. 3'-nucleotidase (3'-UMP) (EC 3.1.3.6), encoded by pdag:4362423_01372 or vig:BKP57_13970.
- 2',3'-Cyclic CMP + H2O ⇌ 3'-CMP + H+ in the cytosol. 2',3'-Cyclic CMP 3'-nucleotidohydrolase (EC 3.1.4.16), encoded by pdag:4362423_01372 or vig:BKP57_13970.
- H2O + 3'-CMP → Phosphate + Cytidine in the cytosol. 3'-nucleotidase (3'-cMP) (EC 3.1.3.6), encoded by pdag:4362423_01372 or vig:BKP57_13970.
- Hydracrylic acid + NADP ⇌ 3-Oxopropanoate + NADPH + H+ in the cytosol. 3-Hydroxypropionate:Nadp+ Oxidoreductase (EC 1.1.1.-, 1.1.1.298), encoded by bhd:BHYOB78_08710 or pdag:4362423_00809.
- 3-Ureidopropanoate + H2O + 2 H+ → beta-Alanine + CO2 + NH3 in the cytosol. Beta-ureidopropionase (EC 3.5.1.6), encoded by pdag:4362423_01191.
- 3-Ureidoisobutyrate + H2O + 2 H+ → L-3-Amino-isobutyrate + CO2 + NH3 in the cytosol. 3-Ureidoisobutyrate amidohydrolase (EC 3.5.1.6), encoded by pdag:4362423_01191.
- ATP + CMP + H+ ⇌ CDP + ADP in the cytosol. Cytidylate Kinase (EC 2.7.4.14, 2.7.4.25), encoded by pmu:PM0802.
- ATP + CDP ⇌ ADP + CTP in the cytosol. ATP:CDP phosphotransferase (EC 2.7.4.6), encoded by pul:NT08PM_0198.
- H2O + CTP + H+ ⇌ UTP + NH3 in the cytosol. CTP aminohydrolase (EC 3.5.4.13), encoded by pmu:PM0951.
- ATP + UDP ⇌ ADP + UTP in the cytosol. ATP:UDP phosphotransferase (EC 2.7.4.6), encoded by pul:NT08PM_0198.
- H2O + ATP + L-Glutamine + UTP → ADP + Phosphate + L-Glutamate + CTP + 2 H+ in the cytosol. CTP synthase (EC 6.3.4.2), encoded by pmu:PM1872 or hhm:BN341_18130.
- CTP + H2O → PPi + CMP + 2 H+ in the cytosol. Ctp Diphosphohydrolase (Diphosphate-Forming) (EC 3.6.1.-, 3.6.1.65, 3.6.1.8), encoded by pmu:PM1285.
- ATP + NH3 + UTP → ADP + Phosphate + CTP + 2 H+ in the cytosol. Utp:Ammonia Ligase (Adp-Forming) (EC 6.3.4.2), encoded by pmu:PM1872 or hhm:BN341_18130.
- H2O + UTP → PPi + 2 H+ + UMP in the cytosol. Uridine triphosphate pyrophosphohydrolase (EC 3.6.1.19, 3.6.1.8), encoded by pmu:PM1285.
- Orotidylic acid + H+ → CO2 + UMP in the cytosol. ODCase (EC 4.1.1.23), encoded by pmu:PM0797.
- Phosphate → UDP in the cytosol. Polyribonucleotide:Phosphate Uridylyltransferase (EC 2.7.7.8), encoded by pdag:4362423_00336.
- Phosphate → CDP in the cytosol. Polyribonucleotide:Phosphate Cytidylyltransferase (EC 2.7.7.8), encoded by pdag:4362423_00336.
- S-Dihydroorotate + NAD ⇌ Orotate + NADH + H+ in the cytosol. (S)-Dihydroorotate:Nad+ Oxidoreductase (EC 1.3.1.14, 1.3.3.2), encoded by abi:Aboo_0832.
- S-Dihydroorotate + Chinone ⇌ Orotate + Quinol in the cytosol. (S)-dihydroorotate:quinone oxidoreductase (EC 1.3.5.2), encoded by pdag:4362423_00755.
- PPi + H+ + Orotidylic acid ⇌ PRPP + Orotate in the cytosol. OPRT (EC 2.4.2.10), encoded by pdag:4362423_01422.
- PPi → UTP in the cytosol. UTP:RNA uridylyltransferase (EC 2.7.7.48, 2.7.7.52, 2.7.7.6), encoded by pdag:4362423_01890 or coo:CCU_27490 or pmv:PMCN06_2034 or pmu:PM1736 or pmu:PM0921.
- PPi → CTP in the cytosol. Ctp:Rna Cytidylyltransferase (Dna-Directed) (EC 2.7.7.48, 2.7.7.6), encoded by pdag:4362423_01890 or coo:CCU_27490 or pmv:PMCN06_2034 or pmu:PM1736 or pmu:PM0921.
- 2'-Deoxy-5-hydroxymethylcytidine-5'-diphosphate + ATP ⇌ 2'-Deoxy-5-hydroxymethylcytidine-5'-triphosphate + ADP in the cytosol. Atp:2'-Deoxy-5-Hydroxymethylcytidine-5'-Diphosphate Phosphotransferase (EC 2.7.4.6), encoded by pul:NT08PM_0198.
- Dihydrothymine + NAD ⇌ Thymine + NADH + H+ in the cytosol. 5,6-Dihydrothymine:NAD+ oxidoreductase (EC 1.3.1.1), encoded by abri:DFR85_02865.
- 5-Methylcytosine + H2O + H+ ⇌ Thymine + NH3 in the cytosol. 5-Methylcytosine aminohydrolase (EC 3.5.4.1), encoded by bbay:A4V04_06110 or pmu:PM0565.
- H2O + UDP-glucose → 2 H+ + Glucose-1-phosphate + UMP in the cytosol. Udpglucose Pyrophosphohydrolase (EC 3.6.1.45, 3.6.1.8, 3.6.1.9), encoded by pmu:PM1285.
- H2O + CMP ⇌ Cytosine + alpha-D-Ribose 5-phosphate in the cytosol. Cytidine-5'-Monophosphate Phosphoribohydrolase (EC 3.2.2.10), encoded by pmu:PM0475.
- Cytosine + H2O + H+ → NH3 + Uracil in the cytosol. Cytosine aminohydrolase (EC 3.5.4.1), encoded by bbay:A4V04_06110 or pmu:PM0565.

Genes: pdag:4362423_00968, bih:BIP78_1623, pdag:4362423_01418, vig:BKP57_13970, pmu:PM1545, pdag:4362423_02114, pmu:PM1612, spsy:AZE41_15350, pdag:4362423_01472, dru:Desru_0094, pul:NT08PM_1230, pmu:PM0822, pdag:4362423_00179, pul:NT08PM_0952, pdag:4362423_01333, sat:SYN_00163, mesp:C1M53_11155, pul:NT08PM_0274, rrd:RradSPS_0202, pdag:4362423_02091, sti:Sthe_0940, pdag:4362423_00002, rrs:RoseRS_1899, aef:GEV26_02415, tbm:BK010_02835, mhad:B586_16720, pmu:PM0573, halr:EFA46_010485, tfa:BW733_11380, hlr:HALLA_16110, pdag:4362423_01829, afl:Aflv_2147, haxi:HAALTHF_04080n, pdag:4362423_01826, pdag:4362423_00940, dau:Daud_2046, pdag:4362423_01372, pmu:PM1986, pmu:PM0802, bhd:BHYOB78_08710, pdag:4362423_00809, pmu:PM1207, pmu:PM0019, pdag:4362423_01191, pmu:PM0951, pmu:PM0797, pdag:4362423_00336, pmu:PM0952, abi:Aboo_0832, pdag:4362423_01890, coo:CCU_27490, pmv:PMCN06_2034, pmu:PM1736, pmu:PM0921, pmu:PM0719, mev:Metev_0772, pul:NT08PM_0554, pul:NT08PM_0198, pdag:4362423_01596, pdag:4362423_01719, pmu:PM1236, abri:DFR85_02865, sesp:BN6_03330, pdag:4362423_01471, pmu:PM1872, hhm:BN341_18130, cst:CLOST_0588, pmu:PM1154, pdag:4362423_01458, bbay:A4V04_06110, pmu:PM0565, pdag:4362423_00755, pmu:PM1285, pmu:PM0475, pul:NT08PM_1261, pdag:4362423_01422

Subsystem: Pyrimidine metabolism